A KEGG organism pathway
Organism: Nostocales cyanobacterium HT-58-2 (Prokaryotes > Bacteria > Cyanobacteriota > unclassified Nostocales)
Derived from the reference map by orthology, which does not show that the pathway is active here.

[Genes]
* BZZ01_11095: endonuclease III [K10773; EC 3.2.2.-, 4.2.99.18]
* BZZ01_12080: A/G-specific adenine glycosylase [K03575; EC 3.2.2.31]
* BZZ01_32575: DNA-formamidopyrimidine glycosylase [K10563; EC 3.2.2.23, 4.2.99.18]
* BZZ01_21655: hypothetical protein [K01247; EC 3.2.2.21]
* BZZ01_18565: uracil-DNA glycosylase [K21929; EC 3.2.2.27]
* BZZ01_26750: exodeoxyribonuclease III [K01142; EC 3.1.11.2]
* BZZ01_28960: DNA polymerase I [K02335; EC 2.7.7.7]
* BZZ01_02095: single-stranded-DNA-specific exonuclease RecJ [K07462; EC 3.1.-.-]
* BZZ01_08975: single-stranded-DNA-specific exonuclease RecJ [K07462; EC 3.1.-.-]
* ligA (BZZ01_18700): DNA ligase (NAD(+)) LigA [K01972; EC 6.5.1.2]

This pathway is Base excision repair - Nostocales cyanobacterium HT-58-2.
KEGG pathway ncn03410
Class: Genetic Information Processing > Replication and repair
